RNA processing > RNA 3'-end processing > snRNA maturation
Gossypium hirsutum, MapMan bin assignment (PLAZA 5.0)

Identifier: 16.3.2
Parent bin: RNA processing > RNA 3'-end processing
Child terms with annotated genes: RNA processing > RNA 3'-end processing > snRNA maturation > DSP snRNA processing complex (11)

RNA processing > RNA 3'-end processing > snRNA maturation > DSP snRNA processing complex (11):
Gohir.A04G095500 Gohir.A05G071600 Gohir.A06G175900 Gohir.A06G175902 Gohir.A12G049000 Gohir.A13G036300 Gohir.D04G135400 Gohir.D05G074500 Gohir.D06G185500 Gohir.D12G047700 Gohir.D13G034600
